GDP-alpha-D-mannose biosynthesis in Saccharobesus litoralis

Class: Nucleotide-sugar biosynthesis. Proteins placed by automatic annotation (unreviewed entries).

Sub-pathway: GDP-alpha-D-mannose from alpha-D-mannose 1-phosphate (GTP route)
Step 1 of 1: mannose-1-phosphate guanylyltransferase (EC 2.7.7.13). Genes: C2869_10145 (A0A2S0VRD0)
  alpha-D-mannose 1-phosphate + GTP + H(+) = GDP-alpha-D-mannose + diphosphate [RHEA:15229]
